Carbohydrate-active enzymes of one genome, by CAZy family (locus or protein name [GenBank protein]).
Glycoside Hydrolases (GH) in 16 proteins; GlycosylTransferases (GT) in 37 proteins; Carbohydrate Esterases (CE) in 3 proteins; Carbohydrate-Binding Modules (CBM) in 3 proteins

GH2 (1): SAMN05428979_4312 [SDU48865.1]
GH3 (1): SAMN05428979_1773 [SDU12537.1]
GH5 (1): SAMN05428979_4310 [SDU48846.1]
GH15 (1): SAMN05428979_3305 [SDU37391.1]
GH23 (2): SAMN05428979_2334 [SDU21666.1]; SAMN05428979_2664 [SDU27188.1]
GH24 (2): SAMN05428979_1557 [SDU08935.1]; SAMN05428979_0961 [SDT99153.1]
GH25 (1): SAMN05428979_3517 [SDU40378.1]
GH102 (1): SAMN05428979_3795 [SDU43589.1]
GH103 (5): SAMN05428979_4113 [SDU46794.1]; SAMN05428979_1495 [SDU07712.1]; SAMN05428979_0207 [SDT89936.1]; SAMN05428979_3225 [SDU36128.1]; SAMN05428979_3892 [SDU44569.1]
GHnc (1): SAMN05428979_0960 [SDT99138.1]
GT1 (2): SAMN05428979_0993 [SDT99605.1]; SAMN05428979_0990 [SDT99562.1]
GT2 (6): SAMN05428979_0830 [SDT97319.1]; SAMN05428979_1977 [SDU15663.1]; SAMN05428979_3480 [SDU39903.1]; SAMN05428979_0195 [SDT89806.1]; SAMN05428979_4322 [SDU48979.1]; SAMN05428979_0331 [SDT91232.1]
GT2+GT2 (1): SAMN05428979_3371 [SDU38356.1]
GT4 (11): SAMN05428979_4308 [SDU48826.1]; SAMN05428979_0992 [SDT99589.1]; SAMN05428979_3484 [SDU39951.1]; SAMN05428979_4319 [SDU48947.1]; SAMN05428979_4306 [SDU48804.1]; SAMN05428979_0033 [SDT88208.1]; SAMN05428979_1433 [SDU06656.1]; SAMN05428979_3064 [SDU33689.1]; SAMN05428979_3481 [SDU39913.1]; SAMN05428979_2558 [SDU25377.1]; SAMN05428979_0991 [SDT99575.1]
GT19 (1): SAMN05428979_1705 [SDU11471.1]
GT20 (1): SAMN05428979_3304 [SDU37368.1]
GT25 (1): SAMN05428979_2946 [SDU31914.1]
GT26 (1): SAMN05428979_4303 [SDU48773.1]
GT28 (1): SAMN05428979_2651 [SDU26978.1]
GT30 (1): SAMN05428979_0379 [SDT91731.1]
GT32 (1): SAMN05428979_3339 [SDU37887.1]
GT51 (6): SAMN05428979_2075 [SDU17304.1]; SAMN05428979_0937 [SDT98789.1]; SAMN05428979_4128 [SDU46948.1]; SAMN05428979_1373 [SDU05632.1]; SAMN05428979_3429 [SDU39242.1]; SAMN05428979_3873 [SDU44374.1]
GT107 (2): SAMN05428979_0657 [SDT94988.1]; SAMN05428979_0836 [SDT97389.1]
GT119 (1): SAMN05428979_2652 [SDU26993.1]
GTnc (1): SAMN05428979_0659 [SDT95016.1]
CE4 (1): SAMN05428979_1935 [SDU14993.1]
CE9 (1): SAMN05428979_4023 [SDU45808.1]
CE11 (1): SAMN05428979_2644 [SDU26850.1]
CBM50 (3): SAMN05428979_1839 [SDU13578.1]; SAMN05428979_1763 [SDU12377.1]; SAMN05428979_3518 [SDU40391.1]

The entry described above is Stappia sp. ES.058.